Organism: Blastococcus haudaquaticus. Proteins placed by automatic annotation (unreviewed entries).

Sub-pathway: sirohydrochlorin from precorrin-2
Step 1 of 1: precorrin-2 dehydrogenase (EC 1.3.1.76). Genes: SAMN06272739_2700 (A0A286GYT3)
  precorrin-2 + NAD(+) = sirohydrochlorin + NADH + 2 H(+) [RHEA:15613]

Pathway: siroheme biosynthesis (porphyrin-containing compound metabolism) in Blastococcus haudaquaticus.
